Fatty acid biosynthesis in Paramicrosporidium saccamoebae

Class: Lipid metabolism. Proteins placed by automatic annotation (unreviewed entries).

Member: very-long-chain (3R)-3-hydroxyacyl-CoA dehydratase (EC 4.2.1.134). Genes: PSACC_03443 (A0A2H9TGB7)
  a very-long-chain (3R)-3-hydroxyacyl-CoA = a very-long-chain (2E)-enoyl-CoA + H2O [RHEA:45812]
